Organism: Ureibacillus manganicus DSM 26584. Proteins placed by automatic annotation (unreviewed entries).

Sub-pathway: D-fructose 6-phosphate from N-acetylneuraminate
Step 5 of 5: glucosamine-6-phosphate deaminase (EC 3.5.99.6). Genes: nagB (CD29_02820, A0A0A3I5B0)
  alpha-D-glucosamine 6-phosphate + H2O = beta-D-fructose 6-phosphate + NH4(+) [RHEA:12172]

Pathway: N-acetylneuraminate degradation (amino-sugar metabolism) in Ureibacillus manganicus DSM 26584.
